Methylglyoxal degradation in Capsella rubella

Class: Secondary metabolite metabolism. Proteins placed by automatic annotation (unreviewed entries).

Sub-pathway: (R)-lactate from methylglyoxal
Step 1 of 2: lactoylglutathione lyase (EC 4.4.1.5). Genes: CARUB_v10020550mg (R0GHY1), CARUB_v10009942mg (R0IJ85)
  (R)-S-lactoylglutathione = methylglyoxal + glutathione [RHEA:19069]
